aerobic respiration III (alternative oxidase pathway)

Organism: Prunus persica
Source: PpersicaCyc enzyme list, placed on PMN pathways by enzyme name (computationally predicted pathway/genome database)

Identifier: PWY-4302
Synonyms: aerobic respiration -- electron donor III; alternative oxidase pathway
Pathway class: Aerobic Respiration; Electron Transfer Chains
Evidence in the reference record: computational

Summary (from the reference record of this pathway):
The alternative terminal oxidase pathway is found in the mitochondrial respiratory chain of plants (also known as the electron transport chain, or ETC), as well as some fungi and protists [PMID 9349280, 9426242, 12228600, 10981696, 11405094], but is absent from animal mitochondria. Unlike the cytochrome respiratory pathway (see aerobic respiration I (cytochrome c)), the alternative pathway is not coupled to synthesis of ATP and is not inhibited by cyanide. It is however inhibited by substituted hydroxamic acids such as salicylhydroxamic acid (SHAM) and n-propyl-gallate. Alternative oxidase (AOX) activity was first described as oxygen consumption in the presence of cyanide from the study of lily pollen and was later found in high levels in the thermogenic inflorescences of the unusual group of plants belonging to the family Araceae. In this family AOX allows rapid, uncoupled respiration, leading to a characteristic heating of the inflorescence. This process, also known as thermogenesis, uses the heat produced during flowering to volatize a compound that attracts pollinating insects. In other, more typical plant species, AOX activity has been proposed to be involved in response to oxidative stress. There, AOX would be used to minimize the formation of reactive oxygen species by preventing the overreduction of the ETC. The pathway has drawn special interest as a target for anti-parasite therapeutics since it was shown to play a key role in the respiration of the trypanosome, better known as the causative agent of African sleeping sickness [PMID 7581322]. The alternative pathway branches from the cytochrome pathway in the inner mitochondrial membrane at the ubiquinone pool and passes electrons to a single terminal oxidase, the alternative oxidase. This protein reduces molecular oxygen to water in a single four-electron transfer step. The electron transport through the alternative oxidase from ubiquinone to water does not contribute to the transmembrane potential and wastes two of the three coupling sites that are part of the cytochrome pathway. Some energy production is nevertheless achieved through the phosphorylating potential of NADH dehydrogenase (complex I) [PMID 15012279]. Note: The existence of this pathway in poplar has been computationally predicted. A preliminary review by a curator, based on various criteria, indicates that the pathway might be relevant in poplar. Nevertheless, the existence of this pathway in poplar has not been experimentally verified. For more information on the pathway please refer to the corresponding PlantCyc pathway linked to this page.

Steps:
1. 5 H+ [in] + NADH [in] + a ubiquinone <=> 4 H+ [out] + NAD+ [in] + a ubiquinol (EC 7.1.1.2; NADH-DEHYDROG-A-RXN; location: inner membrane (sensu Gram-negative Bacteria))
   enzyme: NADH:ubiquinone oxidoreductase (H+-transporting), encoded by Prupe.1G340400, Prupe.1G065800, Prupe.2G038200, Prupe.2G039100, Prupe.6G219700, Prupe.6G131900, Prupe.1G414100, Prupe.5G221100, Prupe.2G041500, Prupe.2G038100, Prupe.1G231900, Prupe.2G038400, Prupe.5G050600, Prupe.5G149300, Prupe.2G045100, Prupe.6G297800, Prupe.2G325400, Prupe.1G421800, Prupe.7G069800, Prupe.8G214700, Prupe.1G218000, Prupe.7G157500, Prupe.3G092100, Prupe.1G376900, Prupe.4G214700, Prupe.8G096900, Prupe.8G260800, Prupe.4G120200, Prupe.3G165400, Prupe.1G225900, Prupe.2G038000, Prupe.4G007400, Prupe.2G302600
   enzyme: NADH:ubiquinone oxidoreductase, encoded by Prupe.6G055600, Prupe.5G076700, Prupe.4G037100, Prupe.3G132100, Prupe.3G231400, Prupe.4G039000, Prupe.3G231300
2. 2 ubiquinol + dioxygen [in] => 2 ubiquinone + 2 H2O [in] (EC 1.10.3.11; RXN-6883)
   enzyme: ubiquinol:oxygen oxidoreductase, encoded by Prupe.4G013400, Prupe.1G061400, Prupe.1G061900, Prupe.5G018700, Prupe.1G061800
3. a ubiquinone + succinate [in] => a ubiquinol + fumarate [in] (EC 1.3.5.1; SUCCINATE-DEHYDROGENASE-UBIQUINONE-RXN; location: inner membrane (sensu Gram-negative Bacteria))
   enzyme: succinate:quinone oxidoreductase, encoded by Prupe.6G148300, Prupe.5G178000

Genes (47): Prupe.1G340400, Prupe.1G065800, Prupe.2G038200, Prupe.2G039100, Prupe.6G219700, Prupe.6G131900, Prupe.1G414100, Prupe.5G221100, Prupe.6G055600, Prupe.2G041500, Prupe.2G038100, Prupe.1G231900, Prupe.2G038400, Prupe.5G050600, Prupe.5G149300, Prupe.2G045100, Prupe.6G297800, Prupe.2G325400, Prupe.5G076700, Prupe.1G421800, Prupe.4G037100, Prupe.7G069800, Prupe.8G214700, Prupe.1G218000, Prupe.7G157500, Prupe.3G092100, Prupe.3G132100, Prupe.3G231400, Prupe.1G376900, Prupe.4G039000, Prupe.4G214700, Prupe.8G096900, Prupe.8G260800, Prupe.3G231300, Prupe.4G120200, Prupe.3G165400, Prupe.1G225900, Prupe.2G038000, Prupe.4G007400, Prupe.2G302600, Prupe.4G013400, Prupe.1G061400, Prupe.1G061900, Prupe.5G018700, Prupe.1G061800, Prupe.6G148300, Prupe.5G178000
